miR-375 (seed UUGUUCG)
Xenopus tropicalis, TargetScanHuman 8.0

Members: xtr-miR-375 UUUGUUCGUUCGGCUCGCGUUA

Method: default predictions from seed matches in 3' UTRs; a lower score predicts stronger repression; sites lie in this species' sequence aligned to the human 3' UTR, and genes are matched by the human symbol

Cumulative weighted context++ score -0.4 or lower (1):
- zfp36l2 (ZFP36 ring finger protein-like 2)

Score from -0.4 to -0.2 (7):
atp1b1, ybx1, tcf12, lrp5, vat1l, tsc1, shox2

Score weaker than -0.2, or not scored (42):
qki, dst, nfia, nbea, ascl1, prp4k, pdgfa, has2, sox6, isl2, wwc2, evi5, notch2, ric1, klf4, atxn7l1, rbpj, dip2c, gata6, abi2, ube3a, vti1a, grik2, kdm7a, trps1,
mbnl1, atxn1, ift20, cltc, zfhx4, med13, sema6d, atxn7, ebf3, nlk, ankhd1, rbm47, meis1, ube2e2, ppargc1b, pax6, hivep2
